Glycine biosynthesis in Mobiluncus curtisii ATCC 43063

Class: Amino-acid biosynthesis. Proteins placed by automatic annotation (unreviewed entries).

Sub-pathway: glycine from L-serine
Step 1 of 1: glycine hydroxymethyltransferase (EC 2.1.2.1). Genes: glyA (HMPREF0573_10173, D6ZIE3)
  (6R)-5,10-methylene-5,6,7,8-tetrahydrofolate + glycine + H2O = (6S)-5,6,7,8-tetrahydrofolate + L-serine [RHEA:15481]
